TCA cycle, glyoxylate bypass in Methylovirgula ligni BW863

Genome GCF_004135935.1 (Alphaproteobacteria); 2 of 2 orthologous groups present.

- AceA, Isocitrate lyase (COG2224; EC 4.1.3.1): CWB41_RS11865 (WP_115837074.1, 545 aa)
  D-threo-isocitrate = glyoxylate + succinate
- AceB, Malate synthase (COG2225; EC 2.3.3.9): CWB41_RS08730 (WP_115834660.1, 721 aa), CWB41_RS10575 (WP_115836753.1, 198 aa)
  glyoxylate + acetyl-CoA + H2O = (S)-malate + CoA + H(+)
